seleno-amino acid detoxification and volatilization III

Organism: Amaranthus hypochondriacus
Source: AhypochondriacusCyc enzyme list, placed on PMN pathways by enzyme name (computationally predicted pathway/genome database)

Identifier: PWY-6933
Synonyms: Se volatilization III; Se-amino acid detoxification and volatilization III; selenium volatilization III; seleno-compound volatilization III; dimethyldiselenide biosynthesis; DMeDSe biosynthesis; DMDSe biosynthesis
Pathway class: Seleno-Amino Acid Detoxification
Linked pathways: L-selenocysteine -> seleno-amino acid biosynthesis (plants)
Evidence in the reference record: computational

Summary (from the reference record of this pathway):
General Background Selenium is an essential micronutrient for animals and humans but has not yet been proven to be an essential micronutrient for land plants [PMID 11683552, 16307305]. There is evidence, however, of Chlamydomonas proteins that contains a selenocysteine residue suggesting that algal species might also require Se0 [PMID 17105189, 12110581]. The health requirement of Se0 for humans and animals can be met by crops and forage plants that contain selenocompounds. Helianthus annuus among the oilseed crops was shown to be a good source for this micronutrient [PMID 15012198]. In addition, there is evidence that certain seleno-compounds, including selenomethylselenocysteine, have anti-carcinogenic properties [PMID 21213327, 14748935]. Despite its importance as a micronutrient, higher concentrations of Se0 are toxic to humans, other animals, and plants largely because transporters and enzymes involved in sulfur and sulfo-compound metabolism can often erroneously substitute Se0 for sulfur and can misincorporate seleno-amino acids into proteins [PMID 21913064, 12753978, 16661781]. In general, plants take up both selenate and selenite from soil. A series of reduction steps converts selenate to selenide / hydrogen selenide and this is assimilated into the seleno-amino acids selenocysteine and selenomethionine [PMID 19309459]. In Se accumulator plants, these seleno-amino acids may be modified to create organic seleno-compounds for storage. Seasonal weeds like Silene gallica and Avena sterilis ludoviciana along with perennial weeds like Cirsium arvense employ this strategy and accumulate high amounts of Se0 [PMID 19800657]. Se accumulation can help to protect plants against attacks by prairie dogs, insects, and fungi (see refs in [PMID 21628258]). Other plants, like Arabidopsis thaliana col generate seleno-compounds as well, but rather than storing them, they transform them into less toxic volatile compounds such as dimethyl diselenide (DMDSe) that can then be released from the plants [PMID 10759525]. This process is also called phytovolatilization [PMID 19656903]. While these strategies directly benefit the plants that employ them, they can also be put to use for the phytoremediation of seleniferous soils that contain dangerously high amounts of Se0. Numerous insights into endogenous seleno-compound metabolism in plants have been gained through efforts to engineer plants that show improved selenium phytoremediation abilities [PMID 15005814, 19800657, 19893365, 17445958, 10759525]. About this pathway To reduce the risk of misincorporating selenocysteine into proteins, this compound can be methylated to form the non-coding seleno-amino acid selenomethylselenocysteine. Some Se hyperaccumulating plants may contain very high levels of this compound. In addition Se-non-accumulators and accumulators may also further metabolize selenomethylselenocysteine to produce the volatile dimethyl diselenide. For example, this compound, and not dimethyl selenide appears to be the only seleno-volatile compound produced by the hyperaccumulator Astragalus bisulcatus whereas both are made by Brassica juncea [PMID 14671009]. The exact steps involved in this pathway have not been elucidated. It is possible that a series of reactions involving first a selenium methylselenocysteine selenoxide intermediate and then a methaneseleniol intermediate are required, similar to the enzymatic steps observed for dimethyldisulfide biosynthesis [PMID 16307305]. It is also possible that some of the selenocysteine can be shunted toward dimethyl selenide production if enzymes such as the bacterial thiopurine methyltransferase are found to occur in plants [PMID 12003960, 16307305]. Selenocysteine may also be used to form L-γ-glutamyl-Se-methylselenocysteine as this compound has been seen to accumulate in Arabidopsis over-expressing a selenocysteine methyltransferase enzyme and natively, in the hyperaccumulator Astragalus bisulcatus [PMID 5370015, 16307305].

Steps:
1. L-selenocysteine + S-adenosyl-L-methionine => Se-methyl-L-selenocysteine + S-adenosyl-L-homocysteine + H+ (EC 2.1.1.280; RXN-11061)
   enzyme: selenocysteine methyltransferase, encoded by AH005393, AH017824
2. Se-methyl-L-selenocysteine + H2O => methaneselenol + pyruvate + ammonium (EC 4.4.1.11; RXN-11063)
   no enzyme is linked to this step in the database

Genes (2): AH005393, AH017824
